L-leucine degradation in Mucuna pruriens

Class: Amino-acid degradation. Proteins placed by automatic annotation (unreviewed entries).

Sub-pathway: (S)-3-hydroxy-3-methylglutaryl-CoA from 3-isovaleryl-CoA
Step 2 of 3: methylcrotonoyl-CoA carboxylase (EC 6.4.1.4). Genes: MCCB (CR513_17375, A0A371H9S3)
  3-methylbut-2-enoyl-CoA + hydrogencarbonate + ATP = 3-methyl-(2E)-glutaconyl-CoA + ADP + phosphate + H(+) [RHEA:13589]
